(R)-pantothenate biosynthesis in Verrucosispora sioxanthis

Class: Cofactor biosynthesis. Proteins placed by automatic annotation (unreviewed entries).

Sub-pathway: (R)-pantoate from 3-methyl-2-oxobutanoate
Step 1 of 2: 3-methyl-2-oxobutanoate hydroxymethyltransferase (EC 2.1.2.11). Genes: panB (ENC19_23770, A0A6M1LAY4)
  (6R)-5,10-methylene-5,6,7,8-tetrahydrofolate + 3-methyl-2-oxobutanoate + H2O = 2-dehydropantoate + (6S)-5,6,7,8-tetrahydrofolate [RHEA:11824]

Sub-pathway: beta-alanine from L-aspartate
Step 1 of 1: aspartate 1-decarboxylase (EC 4.1.1.11). Genes: panD (ENC19_19840, A0A6M1L8Y1)
  L-aspartate + H(+) = beta-alanine + CO2 [RHEA:19497]

Sub-pathway: (R)-pantothenate from (R)-pantoate and beta-alanine
Step 1 of 1: pantoate--beta-alanine ligase (AMP-forming) (EC 6.3.2.1). Genes: panC (ENC19_19845, A0A6M1L976)
  (R)-pantoate + beta-alanine + ATP = (R)-pantothenate + AMP + diphosphate + H(+) [RHEA:10912]
